A KEGG organism pathway
Organism: Pectobacterium atrosepticum JG10-08 (Prokaryotes > Bacteria > Enterobacteria > Pectobacterium)
Projected from a reference pathway through KEGG orthologs, so not all of it need apply to this organism.

Genes:
* EV46_05935: heat shock protein 90 [K04079]
* EV46_02915: tRNA-Met [K14230]
* EV46_03055: tRNA-Met [K14230]
* EV46_05110: tRNA-Met [K14230]
* EV46_05115: tRNA-Met [K14230]
* EV46_05120: tRNA-Met [K14230]
* EV46_06660: tRNA-Met [K14230]
* EV46_06680: tRNA-Met [K14230]
* dnaK (EV46_19035): molecular chaperone DnaK [K04043]
* groEL (EV46_02715): molecular chaperone GroEL [K04077; EC 5.6.1.7]
* EV46_09735: transporter [K07232; EC 4.3.2.7]

This pathway is Integrated stress response (ISR) signaling pathway - Pectobacterium atrosepticum JG10-08.
KEGG pathway patr04156
Class: Cellular Processes > Cell growth and death
